Organism: Populus trichocarpa
Source: MapMan bin assignment (PLAZA 5.0)

Genes assigned to this bin (1):
- LOC7463001 (prefoldin subunit 6)

MapMan bin: Cytoskeleton organisation > actin and tubulin folding > Prefoldin co-chaperone complex > component PFD6
Identifier: 20.3.2.6
Parent bin: Cytoskeleton organisation > actin and tubulin folding > Prefoldin co-chaperone complex
